Cell cycle organisation > cytokinesis > phragmoplast microtubule organization > phragmoplast integrity regulator (Kinesin-12)
Triticum aestivum, MapMan bin assignment (PLAZA 5.0)

Identifier: 13.4.3.7
Parent bin: Cell cycle organisation > cytokinesis > phragmoplast microtubule organization

Genes assigned to this bin (9):
LOC123122847 LOC123187802 LOC123113334 LOC123110558 LOC123044045 LOC123105039 LOC123119569 LOC123051923 LOC123102379
